EMBL GEMs Roseomonas gilardii U14 5: Citric Acid Cycle
Organism: Roseomonas gilardii U14 5
9 reactions and 14 genes.
The model file names no subsystems; reactions are grouped by the subsystem or pathway that their identifiers have in BiGG, VMH, KEGG or MetaCyc, so a group may be only a fragment of its pathway.

- CoA + S Succinyldihydrolipoamide => Succinyl-CoA + Dihydrolipoamide in the cytosol. Oxoglutarate dehydrogenase (dihydrolipoamide S-succinyltransferase) (EC 2.3.1.61), encoded by WP_075799146.1.
- ATP + CoA + Succinate <=> ADP + Phosphate + Succinyl-CoA in the cytosol. Succinyl-CoA synthetase (ADP-forming) (EC 6.2.1.5), encoded by WP_019460868.1 and WP_075799148.1.
- Fumarate + H2O <=> L-Malate in the cytosol. Fumarase (EC 4.2.1.2), encoded by WP_075798685.1 or WP_075800039.1.
- L-Malate + NAD+ <=> H+ + NADH + Oxaloacetate in the cytosol. Malate dehydrogenase (EC 1.1.1.37), encoded by WP_027280627.1 or WP_075799077.1 or WP_075800977.1.
- Acetyl-CoA + H2O + Oxaloacetate => Citrate + CoA + H+ in the cytosol. Citrate synthase (EC 2.3.3.3), encoded by WP_075798528.1 or WP_075800761.1.
- Citrate <=> Isocitrate in the cytosol. Aconitase (EC 4.2.1.3), encoded by WP_075797643.1 or WP_075800294.1 or WP_083671358.1.
- Cis-Aconitate + H2O <=> Isocitrate in the cytosol. Aconitase (half-reaction B, Isocitrate hydro-lyase) (EC 4.2.1.3), encoded by WP_075797643.1 or WP_075800294.1.
- Isocitrate + NADP+ <=> 2-Oxoglutarate + CO2 + NADPH in the cytosol. Isocitrate dehydrogenase (NADP) (EC 1.1.1.42), encoded by WP_075798744.1.
- Citrate <=> Cis-Aconitate + H2O in the cytosol. Aconitase (half-reaction A, Citrate hydro-lyase) (EC 4.2.1.3), encoded by WP_075797643.1 or WP_075800294.1.